Organism: Moraxella caprae. Proteins placed by automatic annotation (unreviewed entries).

Sub-pathway: XMP from IMP
Step 1 of 1: IMP dehydrogenase (EC 1.1.1.205). Genes: guaB (NCTC12877_02474, A0A378R369)
  IMP + NAD(+) + H2O = XMP + NADH + H(+) [RHEA:11708]

Pathway: XMP biosynthesis via de novo pathway (purine metabolism) in Moraxella caprae.
